MapMan bin: External stimuli response > carbon dioxide > sensing and signalling > signal transducer kinase (OST1)
Species: Setaria italica
Database: MapMan bin assignment (PLAZA 5.0)
Identifier: 26.2.1.3
Parent bin: External stimuli response > carbon dioxide > sensing and signalling

Genes assigned to this bin (1):
- Seita.9G169200
